# Peroxisome - Prevotella intermedia
KEGG pathway pit04146
Organism: Prevotella intermedia (Prokaryotes > Bacteria > Bacteroidota > Prevotella)
Derived from the reference map by orthology, which does not show that the pathway is active here.
Class: Cellular Processes > Transport and catabolism

[Genes]
PIN17_A0626: AMP-binding enzyme [K01897; EC 6.2.1.3]
PIN17_A1268: AMP-binding enzyme [K01897; EC 6.2.1.3]
PIN17_A1180: NUDIX domain protein [K03426; EC 3.6.1.22]
